Beta-alanine biosynthesis III

Organism: Arachis hypogaea
Source: Plant Reactome R-AHY-1119297; GO: beta-alanine biosynthetic process (GO:0019483)

Inferred computationally, by protein orthology, from the curated rice pathway; names of forms and residue numbers follow that pathway's proteins.

Parent pathway: Amino acid biosynthesis

Steps, following the curated links (steps without a link are placed after those that make their inputs):

Reaction 1: Conversion of uracil to dihydrouracil
Inputs: NADPH + Ura
Outputs: 5,6-Dihydrouracil + NADP+
Location: plastid stroma
Catalysed by: Homologues of dihydropyrimidine dehydrogenase, dihydropyrimidine dehydrogenase (NADP+) activity (EC 1.3.1.2)
Where:
  Ura = uracil
  Homologues of dihydropyrimidine dehydrogenase = any of LOC112802382, LOC112750889

Reaction 2: Conversion of dihydrouracil to ureidopropionate
Inputs: H2O + 5,6-Dihydrouracil
Outputs: UPROP
Location: cytosol
Catalysed by: Homologues of dihydropyrimidinase, dihydropyrimidinase activity (EC 3.5.2.2)
Where:
  UPROP = N-carbamoyl-beta-alaninate
  Homologues of dihydropyrimidinase = any of LOC112702116, LOC112736686
Leads to: step 3

Reaction 3: Formation of Beta-alanine from ureidopropionate
Inputs: H2O + UPROP
Outputs: NH3 + CO2 + b-Ala
Location: cytosol
Catalysed by: Homologues of Beta-ureidopropionase, beta-ureidopropionase activity (EC 3.5.1.6)
Where:
  b-Ala = beta-alanine zwitterion
  Homologues of Beta-ureidopropionase = any of LOC112791307, LOC112733375
Leads on, in another pathway, to: Beta-alanine betaine biosynthesis

Genes (6): LOC112702116, LOC112733375, LOC112736686, LOC112750889, LOC112791307, LOC112802382